Organism: Avicennia marina
Source: MapMan bin assignment (PLAZA 5.0)

Genes assigned to this bin (5):
MSTRG.16171, MSTRG.24612, MSTRG.26933, MSTRG.4226, MSTRG.9813

MapMan bin: Vesicle trafficking > Golgi-ER retrograde trafficking > protein cargo receptor activities > K/HDEL-signature cargo receptor (ERD2)
Identifier: 22.2.2.4
Parent bin: Vesicle trafficking > Golgi-ER retrograde trafficking > protein cargo receptor activities
